One subsystem of EMBL GEMs Comamonas composti DSM 21721, a genome-scale metabolic model of Comamonas composti DSM 21721: 5 reactions and 3 genes.
The model file names no subsystems; reactions are grouped by the subsystem or pathway that their identifiers have in BiGG, VMH, KEGG or MetaCyc, so a group may be only a fragment of its pathway.

reaction | equation | compartment | EC | gene rule | PMID
Benzoylsuccinyl-CoA thiolase | CoA + 4 H+ + O-Succinylbenzoyl-CoA ⇌ Succinyl-CoA + Benzoyl-CoA | cytosol | - | - | -
Succinyl:benzoate CoA transferase | 4 H+ + Succinyl-CoA + Benzoate ⇌ Succinate + Benzoyl-CoA | cytosol | - | WP_027014391.1 | -
Succinyl:4-hydroxybenzoate CoA transferase | 4-Hydroxybenzoate + Succinyl-CoA ⇌ Succinate + 4 hydroxybenoyl CoA | cytosol | - | WP_027014391.1 | -
Benzaldehyde dehydrogenase | H2O + NAD+ + Benzaldehyde → 2 H+ + NADH + Benzoate | cytosol | 1.2.1.29 | WP_051303687.1 | -
VNDH 2 | H2O + NAD+ + 4-Hydroxybenzaldehyde → 4-Hydroxybenzoate + 2 H+ + NADH | cytosol | 1.2.1.64 | WP_027016737.1 | -

Subsystem: Aromatic Compound degradation